# Vesicle trafficking > post-Golgi trafficking > vesicle tethering > RAB-GTPase guanyl-nucleotide exchange

Organism: Eragrostis curvula
Source: MapMan bin assignment (PLAZA 5.0)

Vesicle trafficking > post-Golgi trafficking > vesicle tethering > RAB-GTPase guanyl-nucleotide exchange > RAB-H1 GTPase nucleotide exchange factor (LOT) (1):
EJB05_40074

Identifier: 22.3.4.3
Parent bin: Vesicle trafficking > post-Golgi trafficking > vesicle tethering
Child terms with annotated genes: Vesicle trafficking > post-Golgi trafficking > vesicle tethering > RAB-GTPase guanyl-nucleotide exchange > RAB-H1 GTPase nucleotide exchange factor (LOT) (1)
